# Protein translocation > mitochondrion > outer mitochondrion membrane TOM translocation system > component Tom5

Organism: Schrenkiella parvula
Source: MapMan bin assignment (PLAZA 5.0)

Genes assigned to this bin (1):
- Sp6g34910

Identifier: 23.2.1.1
Parent bin: Protein translocation > mitochondrion > outer mitochondrion membrane TOM translocation system
